MapMan bin: RNA biosynthesis > transcriptional regulation > transcription factor (Trihelix)
Species: Physcomitrium patens
Database: MapMan bin assignment (MapMan store resource 542)
Identifier: 15.5.20
Parent bin: RNA biosynthesis > transcriptional regulation

Genes assigned to this bin (23):
pp3c2_13400v3.1, pp3c3_17480v3.1, pp3c22_17940v3.1, pp3c13_13930v3.1, pp3c22_17830v3.1, pp3c17_11050v3.1, pp3c11_21750v3.1, pp3c17_19830v3.1, pp3c18_11300v3.1, pp3c19_12480v3.1, pp3c21_17550v3.1, pp3c11_3780v3.1, pp3c18_11190v3.1, pp3c8_20710v3.1, pp3c19_12520v3.1, pp3c21_18550v3.1, pp3c11_2240v3.1, pp3c7_24030v3.1, pp3c1_28060v3.1, pp3c7_2960v3.1, pp3c22_23130v3.1, pp3c7_24150v3.1, pp3c5_28890v3.1
